Butanoate metabolism - Roseomonas fluvialis
KEGG pathway rfl00650
Organism: Roseomonas fluvialis (Prokaryotes > Bacteria > Alphaproteobacteria > Roseomonas)
Derived from the reference map by orthology, which does not show that the pathway is active here.
Only part of this genome's gene assignments is listed here.
Class: Metabolism > Carbohydrate metabolism

Ketone body biosynthesis, acetyl-CoA => acetoacetate/3-hydroxybutyrate/acetone (module M00088, partly present)
1. Acetyl-CoA <=> Acetoacetyl-CoA. 2 Acetyl-CoA <=> CoA + Acetoacetyl-CoA (R00238, EC 2.3.1.16, 2.3.1.9). Catalysed by acetyl-CoA C-acetyltransferase: Rmf_00130, Rmf_06850, phbA (Rmf_07030), Rmf_24690.
2. Acetoacetyl-CoA + Acetyl-CoA => (S)-3-Hydroxy-3-methylglutaryl-CoA. Reaction R01978.
3. (S)-3-Hydroxy-3-methylglutaryl-CoA => Acetoacetate + Acetyl-CoA. (S)-3-Hydroxy-3-methylglutaryl-CoA <=> Acetyl-CoA + Acetoacetate (R01360, EC 4.1.3.4). Catalysed by hydroxymethylglutaryl-CoA lyase: hmgL (Rmf_48950).
4. Acetoacetate <=> (R)-3-Hydroxybutanoate. (R)-3-Hydroxybutanoate + NAD+ <=> Acetoacetate + NADH + H+ (R01361, EC 1.1.1.30). Catalysed by 3-hydroxybutyrate dehydrogenase: bdhA (Rmf_04450), bdhA1 (Rmf_09960).
5. From the product of step 3: Acetoacetate => Acetone. Acetoacetate <=> Acetone + CO2 (R01366, EC 4.1.1.4). Catalysed by acetoacetate decarboxylase: adc2 (Rmf_51540).

GABA (gamma-Aminobutyrate) shunt (module M00027, partly present)
1. L-Glutamate => 4-Aminobutanoate. Reaction R00261.
2. 4-Aminobutanoate <=> Succinate semialdehyde. 4-Aminobutanoate + Pyruvate <=> Succinate semialdehyde + L-Alanine (R10178, EC 2.6.1.96). Catalysed by 4-aminobutyrate---pyruvate transaminase: Rmf_14550.
3. Succinate semialdehyde => Succinate. Succinate semialdehyde + NAD+ + H2O <=> Succinate + NADH + H+ (R00713, EC 1.2.1.16). Catalysed by succinate-semialdehyde dehydrogenase / glutarate-semialdehyde dehydrogenase: davD (Rmf_17720), Rmf_44540. Alternatively: Succinate semialdehyde + NADP+ + H2O <=> Succinate + NADPH + H+ (R00714, EC 1.2.1.16, 1.2.1.79). Catalysed by succinate-semialdehyde dehydrogenase / glutarate-semialdehyde dehydrogenase: davD, Rmf_44540.

Further reactions
Acetoacetate <=> Acetoacetyl-CoA. Succinyl-CoA + Acetoacetate <=> Succinate + Acetoacetyl-CoA (R00410, EC 2.8.3.5). Catalysed by 3-oxoacid CoA-transferase subunit A: pcaI (Rmf_47040); 3-oxoacid CoA-transferase subunit B: Rmf_47050.
Acetoacetyl-CoA <=> Acetoacetate. Acetoacetyl-CoA + Acetate <=> Acetoacetate + Acetyl-CoA (R01359, EC 2.8.3.8). Catalysed by acetate CoA/acetoacetate CoA-transferase alpha subunit: Rmf_25560; acetate CoA/acetoacetate CoA-transferase beta subunit: Rmf_25570.
Methyl acetate => Methanol. Methyl acetate + H2O <=> Acetate + Methanol (R10705, EC 3.1.1.114). Catalysed by methyl acetate hydrolase: Rmf_17770.
Succinate <=> Fumarate. Quinone + Succinate <=> Hydroquinone + Fumarate (R02164, EC 1.3.5.1). Catalysed by succinate dehydrogenase flavoprotein subunit: Rmf_08750; succinate dehydrogenase iron-sulfur subunit: sdhB (Rmf_08740); succinate dehydrogenase cytochrome b subunit: Rmf_08770; succinate dehydrogenase membrane anchor subunit: Rmf_08760; succinate dehydrogenase flavoprotein subunit: sdhA (Rmf_30600); succinate dehydrogenase iron-sulfur subunit: frdB (Rmf_30520); succinate dehydrogenase subunit C: Rmf_30530; succinate dehydrogenase subunit D: Rmf_30540.
(R)-Malate <=> Pyruvate. (R)-Malate + NAD+ <=> Pyruvate + CO2 + NADH + H+ (R00215, EC 1.1.1.83). Catalysed by tartrate dehydrogenase/decarboxylase / D-malate dehydrogenase: Rmf_12010, Rmf_20610.
Pyruvate => Acetyl-CoA. Acetyl-CoA + Formate <=> CoA + Pyruvate (R00212, EC 2.3.1.54). Catalysed by formate C-acetyltransferase: Rmf_42470.
Pyruvate => (S)-2-Acetolactate. (S)-2-Acetolactate + CO2 <=> 2 Pyruvate (R00226, EC 2.2.1.6). Catalysed by acetolactate synthase I/II/III large subunit: Rmf_07470, Rmf_09750, Rmf_10900, ilvB_1 (Rmf_11610), Rmf_17430, ilvG (Rmf_19970), Rmf_23150, Rmf_26870, ilvB_2 (Rmf_28860), ilvB_3 (Rmf_48500); acetolactate synthase I/III small subunit: ilvH (Rmf_10910).
Pyruvate => Acetyl-CoA. 2 Reduced ferredoxin + Acetyl-CoA + CO2 + 2 H+ <=> 2 Oxidized ferredoxin + Pyruvate + CoA (R01196, EC 1.2.7.11). Catalysed by 2-oxoglutarate/2-oxoacid ferredoxin oxidoreductase subunit alpha: Rmf_25660; 2-oxoglutarate/2-oxoacid ferredoxin oxidoreductase subunit beta: Rmf_25650.
Butanoyl-CoA <=> Butanoylphosphate. Butanoyl-CoA + Orthophosphate <=> CoA + Butanoylphosphate (R01174, EC 2.3.1.19). Catalysed by phosphate butyryltransferase: Rmf_42490.
Butanoyl-CoA <=> Butanoic acid. Butanoyl-CoA + Acetate <=> Butanoic acid + Acetyl-CoA (R01179, EC 2.8.3.8). Catalysed by acetate CoA/acetoacetate CoA-transferase alpha subunit: Rmf_25560; acetate CoA/acetoacetate CoA-transferase beta subunit: Rmf_25570.
Crotonoyl-CoA <=> (S)-3-Hydroxybutanoyl-CoA. (S)-3-Hydroxybutanoyl-CoA <=> Crotonoyl-CoA + H2O (R03026, EC 4.2.1.17). Catalysed by enoyl-CoA hydratase: Rmf_52660.
(S)-3-Hydroxybutanoyl-CoA <=> Acetoacetyl-CoA. (S)-3-Hydroxybutanoyl-CoA + NAD+ <=> Acetoacetyl-CoA + NADH + H+ (R01975, EC 1.1.1.35). Catalysed by 3-hydroxyacyl-CoA dehydrogenase: Rmf_23060.
(S)-3-Hydroxybutanoyl-CoA <=> Acetoacetyl-CoA. (S)-3-Hydroxybutanoyl-CoA + NADP+ <=> Acetoacetyl-CoA + NADPH + H+ (R01976, EC 1.1.1.157). Catalysed by 3-hydroxybutyryl-CoA dehydrogenase: Rmf_25680.
(R)-3-Hydroxybutanoyl-CoA <=> Acetoacetyl-CoA. (R)-3-Hydroxybutanoyl-CoA + NADP+ <=> Acetoacetyl-CoA + NADPH + H+ (R01977, EC 1.1.1.36). Catalysed by acetoacetyl-CoA reductase: Rmf_47120.
(R)-3-Hydroxybutanoyl-CoA <=> Crotonoyl-CoA. (R)-3-Hydroxybutanoyl-CoA <=> Crotonoyl-CoA + H2O (R03027, EC 4.2.1.55). Catalysed by 3-hydroxybutyryl-CoA dehydratase: phaJ (Rmf_00420).
(R)-3-Hydroxybutanoyl-CoA <=> Poly-beta-hydroxybutyrate. n (R)-3-Hydroxybutanoyl-CoA <=> Poly-beta-hydroxybutyrate + n CoA (R04254, EC 2.3.1.304). Catalysed by poly[(R)-3-hydroxyalkanoate] polymerase subunit PhaC: Rmf_07040.
Maleic acid <=> Fumarate (R01087, EC 5.2.1.1). Catalysed by maleate isomerase: Rmf_03040, Rmf_04230.
2-Hydroxyglutarate <=> 2-Hydroxyglutaryl-CoA. Acetyl-CoA + 2-Hydroxyglutarate <=> Acetate + 2-Hydroxyglutaryl-CoA (R04000, EC 2.8.3.12). Catalysed by glutaconate CoA-transferase, subunit A: gctA (Rmf_34760); glutaconate CoA-transferase, subunit B: Rmf_34770.
